Organism: Nicotiana tabacum
Source: PlantRegMap (part 2 of 2)

Genes with the motif in their promoter, continued:
LOC107826356, LOC107765412, LOC107817017, LOC107781848, LOC107762131, LOC107804767, LOC107827104, LOC107762544, LOC107759158, LOC107779982, LOC107781004, LOC107795871, LOC107813923, LOC107761793, LOC107787483, LOC107761014, LOC107763239, LOC107816692, LOC107831104, LOC107831841, LOC107769801, LOC107786684, LOC107819644, LOC107817454, LOC107802821,
LOC107829105, LOC107786996, LOC107766526, LOC107799340, LOC107765851, LOC107822684, LOC107785504, LOC107775582, LOC107808262, LOC107805554, LOC107780549, LOC107794328, LOC107770403, LOC107793362, LOC107777272, LOC107771373, LOC107792487, LOC107767727, LOC107767197, LOC107818690, LOC107824815, LOC107827824, LOC107827221, LOC107808117, LOC107800231,
LOC107760209, LOC107763647, LOC107771849, LOC107797082, LOC107764835, LOC107810896, LOC107826845, LOC107815063, LOC107775648, LOC107760907, LOC107810155, LOC107809376, LOC107816291, LOC107775312, LOC107795970, LOC107813758, LOC107765056, LOC107786289, LOC107786441, LOC107795246, LOC107777832, LOC107781561, LOC107794063, LOC107813586, LOC107779204,
LOC107787989, LOC107800833, LOC107823465, LOC107765358, LOC107818029, LOC107832574, LOC107792098, LOC107764285, LOC107801761, LOC107759387, LOC107787991, LOC107814769, LOC107794691, LOC107820634, LOC107823185, LOC107819599, LOC107778067, LOC107822713, LOC107808830, LOC107830567, LOC107785228, LOC107828461, LOC107817189, LOC107793570, LOC107825312,
LOC107821860, LOC107776905, LOC107780526, LOC107764409, LOC107814595, LOC107773988, LOC107769556, LOC107804062, LOC107785492, LOC107802761, LOC107766467, LOC107767127, LOC107811410, LOC107797523, LOC107806607, LOC107810554, LOC107812210, LOC107759301, LOC107806634, LOC107824509, LOC107801974, LOC107830654, LOC107824896, LOC107816585, LOC107768799,
LOC107806447, LOC107785101, LOC107794907, LOC107778308, LOC107786775, LOC107800957, LOC107796658, LOC107822660, LOC107815488, LOC107790363, LOC107780338, LOC107801839, LOC107796612, LOC107766130, LOC107815856, LOC107779036, LOC107760569, LOC107815898, LOC107817419, LOC107825504, LOC107805744, LOC107815592, LOC107812668, LOC107781108, LOC107831852,
LOC107807905, LOC107822950, LOC107785018, LOC107768137, LOC107825718, LOC107804814, LOC107776772, LOC107773469, LOC107786193, LOC107765574, LOC107775515, LOC107807400, LOC107808600, LOC107779252, LOC107831304, LOC107797399, LOC107811005, LOC107818090, LOC107808790, LOC107787096, LOC107776010, LOC107823514, LOC107826272, LOC107813518, LOC107807216,
LOC107772077, LOC107785599, LOC107810143, LOC107775720, LOC107830783, LOC107831281, LOC107829637, LOC107780409, LOC107782682, LOC107786511, LOC107805426, LOC107806261, LOC107815664, LOC107822906, LOC107780475, LOC107761236, LOC107766601, LOC107776385, LOC107807267, LOC107760633, LOC107794792, LOC107794822, LOC107803498, LOC107767884, LOC107800607,
LOC107789597, LOC107799551, LOC107765461, LOC107822607, LOC107829990, LOC107776691, LOC107832382, LOC107800143, LOC107782322, LOC107761657, LOC107782685, LOC107785816, LOC107788813, LOC107805665, LOC107784525, LOC107795506, LOC107809856, LOC107827177, LOC107830867, LOC107788217, LOC107787449, LOC107766560, LOC107783241, LOC107813084, LOC107807555,
LOC107804156, LOC107767273, LOC107809939, LOC107806192, LOC107815862, LOC107819300, LOC107796318, LOC107782920, LOC107804963, LOC107778623, LOC107783596, LOC107762611, LOC107828722, LOC107768713, LOC107759435, LOC107797084, LOC107798095, LOC107781755, LOC107769255, LOC107811265, LOC107790046, LOC107787638, LOC107790570, LOC107803882, LOC107795847,
LOC107807707, LOC107808770, LOC107827369, LOC107769312, LOC107826825, LOC107813079, LOC107777046, LOC107819443, LOC107823643, LOC107812766, LOC107808044, LOC107769050, LOC107813845, LOC107792161, LOC107800931, LOC107806512, LOC107825767, LOC107768444, LOC107825946, LOC107794080, LOC107808705, LOC107803947, LOC107819584, LOC107780949, LOC107763094,
LOC107777731, LOC107832377, LOC107785511, LOC107787813, LOC107791312, LOC107775255, LOC107817813, LOC107828053, LOC107767912, LOC107827851, LOC107785642, LOC107764629, LOC107811288, LOC107810120, LOC107807838, LOC107824712, LOC107801461, LOC107777605, LOC107793297, LOC107759155, LOC107799405, LOC107821871, LOC107825435, LOC107832534, LOC107780032,
LOC107795227, LOC107791211, LOC107815459, LOC107784888, LOC107808742, LOC107805255, LOC107812155, LOC107810374, LOC107799548, LOC107804525, LOC107806497, LOC107819637, LOC107765279, LOC107829685, LOC107825244, LOC107785996, LOC107763585, LOC107760258, LOC107827574, LOC107779088, LOC107812425, LOC107773785, LOC107811050, LOC107769669, LOC107807412,
LOC107803787, LOC107809903, LOC107826374, LOC107805621, LOC107786242, LOC107816121, LOC107817738, LOC107829963, LOC107766893, LOC107760230, LOC107831871, LOC107785033, LOC107806988, LOC107790172, LOC107803342, LOC107762220, LOC107794858, LOC107800704, LOC107775989, LOC107765466, LOC107766302, LOC107827555, LOC107802786, LOC107798816, LOC107781758,
LOC107795198, LOC107763317, LOC107811824, LOC107767983, LOC107827918, LOC107776402, LOC107790157, LOC107781068, LOC107828979, LOC107788528, LOC107762348, LOC107771863, LOC107785017, LOC107762705, LOC107764873, LOC107782198, LOC107767240, LOC107815375, LOC107809629, LOC107789672, LOC107799284, LOC107824258, LOC107824821, LOC107810726, LOC107810999,
LOC107798103, LOC107761502, LOC107772363, LOC107813886, LOC107765939, LOC107780543, LOC107810447, LOC107774744, LOC107818281, LOC107781355, LOC107782177, LOC107772105, LOC107805646, LOC107820708, LOC107790850, LOC107824098, LOC107820769, LOC107762843, LOC107779509, LOC107798626, LOC107761250, LOC107786624, LOC107761576, LOC107762917, LOC107829567,
LOC107808783, LOC107768909, LOC107774199, LOC107806174, LOC107814476, LOC107811120, LOC107767367, LOC107783364, LOC107783029, LOC107829297, LOC107798485, LOC107765838, LOC107772103, LOC107817988, LOC107760025, LOC107817766, LOC107830705, LOC107806643, LOC107816840, LOC107829072, LOC107759354, LOC107777281, LOC107789426, LOC107800584, LOC107779658,
LOC107820637, LOC107800371, LOC107792204, LOC107809473, LOC107810480, LOC107804782, LOC107804917, LOC107831532, LOC107783001, LOC107830811, LOC107764271, LOC107791079, LOC107762691, LOC107784322, LOC107818301, LOC107778957, LOC107784545, LOC107769452, LOC107802196, LOC107814353, LOC107794915, LOC107816908, LOC107784294, LOC107760226, LOC107796948,
LOC107778716, LOC107812071, LOC107791658, LOC107805459, LOC107790501, LOC107804483, LOC107774402, LOC107759817, LOC107763931, LOC107827279, LOC107805376, LOC107800492, LOC107782992, LOC107810677, TRNAC-GCA, LOC107794743, LOC107787846, LOC107761037, LOC107825584, LOC107831343, LOC107813605, LOC107794225, LOC107806712, LOC107762864, LOC107792925,
LOC107792755, LOC107771463, LOC107783223, LOC107779556, LOC107769664, LOC107759522, LOC107826824, LOC107810921, LOC107809731, LOC107795109, LOC107785748, LOC107818745, LOC107826840, LOC107821172, LOC107812254, LOC107826511, LOC107814835, LOC107814776, LOC107813479, LOC107798519, LOC107832798, LOC107764072, LOC107793417, LOC107778354, LOC107759433,
LOC107792746, LOC107822486, LOC107795999, LOC107784862, LOC107800058, LOC107764668, LOC107825608, LOC107775041, LOC107830882, LOC107778233, LOC107804939, LOC107806212, LOC107760219, LOC107771007, LOC107799862, LOC107797091, LOC107788996, LOC107807155, LOC107764380, LOC107802257, LOC107785281, LOC107799933, LOC107777041, LOC107787681, LOC107788082,
LOC107788663, LOC107766203, LOC107801904, LOC107761484, LOC107770616, LOC107797700, LOC107762001, LOC107764701, LOC107818820, LOC107795286, LOC107825212, LOC107776426, LOC107828478, LOC107793361, LOC107813294, LOC107798561, LOC107795556, LOC107764893, LOC107770160, LOC107814041, LOC107831918, LOC107768796, LOC107806263, LOC107802110, LOC107790549,
LOC107765203, LOC107787494, TRNAD-GUC, LOC107774333, LOC107825432, LOC107795073, LOC107832829, LOC107813951, LOC107800018, LOC107788196, LOC107790886, LOC107759166, LOC107791704, LOC107814542, LOC107801618, LOC107826430, LOC107808622, LOC107770626, LOC107763100, LOC107808242, LOC107813510, LOC107768451, LOC107781287, LOC107797571, LOC107777366,
LOC107832840, LOC107776966, LOC107765559, LOC107792851, LOC107793503, LOC107784376, LOC107773715, LOC107760223, LOC107776585, LOC107798906, TRNAV-CAC, LOC107771668, LOC107760672, LOC107803779, LOC107812283, LOC107832613, LOC107804868, LOC107811292, LOC107793063, LOC107815613, LOC107777634, LOC107811098, LOC107811958, LOC107830199, LOC107794108,
LOC107827867, LOC107782474, LOC107771402, LOC107779616, LOC107760354, LOC107832235, LOC107795269, LOC107798231, LOC107783190, LOC107822273, LOC107809391, LOC107815656, LOC107788354, LOC107783686, LOC107775060, LOC107807281, LOC107781787, LOC107793191, LOC107820900, LOC107773107, LOC107800045, LOC107782870, LOC107789307, LOC107768167, LOC107774448,
orf152, LOC107776278, LOC107829758, LOC107805802, LOC107832458, LOC107773090, LOC107801792, LOC107781364, LOC107762822, LOC107818526, LOC107829202, LOC107816152, LOC107804013, LOC107791944, LOC107787476, LOC107763328, LOC107808296, LOC107824490, LOC107796221, LOC107812324, LOC107769895, LOC107825823, LOC107817479, LOC107795354, LOC107826939,
LOC107790059, LOC107782751, LOC107819216, LOC107798398, LOC107806054, LOC107761409, LOC107791143, LOC107761700, LOC107770385, LOC107790573, TRNAI-UAU, LOC107788496, LOC107819369, LOC107830796, LOC107784922, LOC107776814, LOC107817977, LOC107794399, LOC107781176, LOC107761609, LOC107821905, LOC107795304, LOC107827348, LOC107789351, LOC107801352,
LOC107767176, LOC107791262, LOC107831320, LOC107808626, LOC107767204, LOC107764071, LOC107764718, LOC107784856, LOC107759937, LOC107804923, LOC107784890, LOC107790787, LOC107803778, LOC107759511, LOC107832465, LOC107783143, LOC107822049, LOC107820967, LOC107791180, LOC107802884, LOC107822154, LOC107787194, LOC107774677, LOC107787074, LOC107804981,
LOC107784618, LOC107787190, LOC107818457, LOC107769773, LOC107793364, LOC107786884, LOC107774975, LOC107787427, LOC107810812, LOC107823167, LOC107763605, LOC107791070, LOC107794087, LOC107764946, LOC107783961, LOC107818694, LOC107792972, LOC107772422, LOC107778814, LOC107831960, LOC107796451, LOC107764608, LOC107774140, LOC107796939, LOC107796646,
LOC107772323, LOC107818645, LOC107796439, LOC107803482, LOC107802660, LOC107786583, LOC107812359, LOC107802922, LOC107778688, LOC107804424, LOC107789386, LOC107823935, LOC107766821, LOC107817519, LOC107795868, LOC107810050, LOC107810003, LOC107807309, LOC107791505, LOC107794079, LOC107823154, LOC107818899, TRNAE-CUC, LOC107822674, LOC107815855,
LOC107823842, TRNAM-CAU, LOC107803166, LOC107796365, LOC107817129, LOC107811560, LOC107784222, LOC107786849, LOC107758937, LOC107767563, LOC107799487, LOC107809917, LOC107828164, LOC107817462, LOC107822314, LOC107765475, LOC107828991, LOC107781493, LOC107800372, LOC107759635, LOC107815703, TRNAL-CAA, LOC107810547, LOC107796654, LOC107786094,
LOC107830879, LOC107786124, LOC107823168, LOC107775277, LOC107832340, LOC107830241, LOC107796687, LOC107786945, LOC107787001, LOC107802031, LOC107823377, LOC107772659, LOC107816981, LOC107781399, LOC107773748, LOC107768725, LOC107769519, LOC107828528, LOC107813050, LOC107766744, LOC107796710, LOC107828420, LOC107831533, LOC107796412, LOC107831730,
LOC107807375, LOC107793026, LOC107815932, LOC107789415, LOC107796308, LOC107829862, LOC107806965, LOC107790225, LOC107773782, LOC107776929, LOC107776974, LOC107785181, LOC107811210, LOC107816813, LOC107779940, LOC107811787, LOC107773682, LOC107826303, LOC107823146, LOC107797004, LOC107819518, LOC107813182, LOC107803845, LOC107823404, LOC107774660,
LOC107806178, LOC107821614, trnE(uuc), LOC107806891, LOC107768130, LOC107770238, LOC107760254, LOC107819228, LOC107815362, LOC107794271, LOC107828706, LOC107800990, LOC107774206, LOC107790420, LOC107798728, LOC107819529, LOC107806364, LOC107776963, LOC107775495, LOC107768970, LOC107783010, LOC107799611, LOC107793207, LOC107816699, LOC107804952,
LOC107810197, LOC107832303, LOC107760080, LOC107795631, LOC107825978, LOC107827971, LOC107829879, LOC107788664, LOC107821466, LOC107828953, LOC107811613, TRNAA-UGC, LOC107769985, LOC107815312, LOC107816543, LOC107765237, LOC107760447, LOC107762214, LOC107763852, orf177, LOC107771556, LOC107770131, LOC107794012, LOC107772927, LOC107815956,
LOC107811866, LOC107763353, LOC107787047, LOC107777076, LOC107760459, LOC107817940, LOC107803327, LOC107791402, LOC107797135, LOC107776524, LOC107828936, LOC107790538, LOC107791235, LOC107787628, LOC107801520, LOC107791399, LOC107794094, TRNAL-UAG, LOC107819824, LOC107785045, LOC107784735, LOC107821437, LOC107776739, LOC107776291, LOC107778250,
LOC107783400, LOC107811657, LOC107821339, LOC107784218, LOC107765163, LOC107820794, LOC107776627, LOC107777530, LOC107824652, LOC107769516, LOC107798036, LOC107773857, LOC107805385, LOC107798401, LOC107830036, LOC107796475, LOC107830228, LOC107814913, LOC107801398, LOC107767667, LOC107783338, LOC107759907, LOC107783881, LOC107794028, LOC107819401,
LOC107795599, LOC107815173, LOC107816165, LOC107832737, LOC107785966, LOC107782075, LOC107803626, LOC107810316, LOC107819571, LOC107771004, LOC107793633, LOC107796467, LOC107822449, LOC107781033, LOC107819531, LOC107766400, LOC107790461, LOC107773478, LOC107763315, LOC107799464, LOC107791935, LOC107813735, LOC107785945, LOC107810352, LOC107830687,
LOC107830754, LOC107789715, LOC107811626, LOC107812991, LOC107770107, LOC107817323, LOC107780285, LOC107781074, LOC107776687, LOC107776406, LOC107793967, LOC107771394, LOC107832457, LOC107795827, LOC107800037, LOC107788559, LOC107772210, LOC107794596, LOC107785859, LOC107825665, LOC107784060, LOC107807951, LOC107811644, LOC107813581, LOC107763841,
LOC107827967, LOC107832416, LOC107832425, LOC107761258, LOC107785741, LOC107779680, LOC107779142, LOC107822753, LOC107769955, LOC107803638, LOC107773779, LOC107795956, LOC107822413, LOC107797504, LOC107772596, LOC107801087, LOC107815583, LOC107809173, LOC107784452, LOC107812363, LOC107799545, LOC107776858, LOC107813760, LOC107800793, LOC107826038,
LOC107786762, LOC107790887, LOC107816025, LOC107811399, LOC107766108, LOC107784057, LOC107779684, LOC107828519, LOC107765274, LOC107801854, LOC107797384, LOC107787984, LOC107766175, LOC107786003, LOC107792261, LOC107813212, LOC107803300, LOC107813359, LOC107808526, LOC107796693, LOC107759027, LOC107814975, LOC107827178, LOC107801896, LOC107766005,
orf112b, LOC107827197, LOC107811830, LOC107774221, LOC107809322, LOC107803159, LOC107822945, LOC107780410, LOC107825372, LOC107761460, LOC107828819, LOC107807124, LOC107779928, LOC107795546, LOC107819263, LOC107769748, LOC107789496, LOC107827769, LOC107780951, LOC107832579, LOC107779992, LOC107811404, LOC107767742, LOC107809098, LOC107789071,
LOC107777321, LOC107801634, TRNAE-UUC, LOC107815545, LOC107816143, LOC107775844, LOC107782969, LOC107820151, LOC107779024, LOC107818588, LOC107805578, LOC107804736, LOC107822894, LOC107795714, LOC107829555, LOC107816754, LOC107795293, LOC107767887, LOC107807649, LOC107787533, LOC107796357, LOC107827504, LOC107825124, LOC107791950, LOC107792666,
LOC107788077, LOC107830854, LOC107803544, LOC107811714, LOC107803259, LOC107827620, LOC107780050, LOC107832765, LOC107787498, LOC107821682, LOC107760256, LOC107786414, LOC107798772, LOC107806707, LOC107769658, LOC107775800, LOC107765333, LOC107810103, LOC107787348, LOC107798608, LOC107760270, LOC107776886, LOC107793007, LOC107791103, LOC107824651,
LOC107797205, LOC107808887, LOC107802690, LOC107768807, LOC107767133, LOC107778802, LOC107797888, LOC107780177, LOC107830140, LOC107810056, LOC107831432, LOC107811225, LOC107814858, LOC107814847, LOC107762866, LOC107789668, LOC107785611, LOC107813163, LOC107806131, LOC107824387, LOC107810330, LOC107809416, LOC107768001, LOC107822181, LOC107811583,
LOC107830566, LOC107826409, LOC107805614, LOC107800195, LOC107767559, LOC107789271, LOC107763993, LOC107776039, LOC107815543, LOC107814288, LOC107823750, LOC107822052, LOC107805776, LOC107767687, LOC107780928, LOC107768996, LOC107816060, LOC107820577, LOC107802480, LOC107762915, LOC107776668, LOC107828866, LOC107766605, LOC107792293, LOC107809596,
LOC107772107, LOC107826916, LOC107779628, LOC107805306, LOC107798511, LOC107773323, LOC107800418, LOC107810044, LOC107826530, LOC107813545, LOC107769136, LOC107810019, LOC107802837, LOC107831584, LOC107812278, LOC107781887, LOC107807824, LOC107767828, LOC107775554, LOC107771456, LOC107770841, LOC107820085, LOC107808797, LOC107760148, LOC107800629,
LOC107787402, LOC107772272, LOC107799988, LOC107811766, LOC107776980, LOC107762960, LOC107832242, LOC107777676, LOC107800854, LOC107776220, LOC107803276, LOC107775837, LOC107788666, LOC107827206, LOC107826113, LOC107760863, LOC107798402, LOC107760870, LOC107832740, LOC107784534, LOC107832118, LOC107815802, LOC107761444, LOC107818382, LOC107829268,
LOC107815404, LOC107793943, LOC107809303, LOC107825885, LOC107763310, LOC107773961, LOC107787703, LOC107825703, LOC107806523, LOC107795051, LOC107818556, LOC107797710, LOC107807495, orf147, LOC107777619, LOC107768348, LOC107808559, LOC107790743, LOC107764555, LOC107760998, LOC107792511, LOC107804549, LOC107792194, LOC107805618, LOC107788229,
LOC107781475, LOC107782030, LOC107759465, LOC107774569, LOC107779443, LOC107830928, LOC107831979, LOC107770268, LOC107774420, LOC107802772, LOC107809138, LOC107778757, LOC107759212, LOC107774008, LOC107760575, LOC107800609, LOC107802770, LOC107779895, LOC107807123, LOC107778457, LOC107793114, LOC107809327, LOC107764433, LOC107824134, LOC107823508,
LOC107759335, LOC107789748, LOC107774436, LOC107821964, LOC107797610, LOC107792810, LOC107824736, LOC107822823, LOC107790326, LOC107794163, LOC107820207, LOC107801503, LOC107775716, LOC107774320, LOC107810888, LOC107800284, LOC107771719, LOC107764713, LOC107790329, LOC107767804, LOC107811194, LOC107816743, LOC107796682, LOC107766145, LOC107802246,
LOC107827566, LOC107776991, LOC107826415, LOC107804390, LOC107770921, LOC107788715, LOC107784094, LOC107790150, LOC107815293, LOC107827738, LOC107798598, LOC107795194, LOC107780046, LOC107787608, LOC107812828, LOC107777067, TRNAR-ACG, LOC107810219, LOC107779062, TRNAL-UAA, LOC107797409, LOC107771484, LOC107824415, LOC107799338, LOC107787865,
LOC107831872, LOC107786930, LOC107825178, LOC107806936, LOC107782311, LOC107788716, LOC107805113, LOC107831234, LOC107822073, LOC107783107, LOC107768523, LOC107801627, LOC107805193, LOC107807845, LOC107818365, LOC107785159, LOC107792450, LOC107801886, LOC107798053, LOC107832500, LOC107787050, LOC107825715, LOC107783208, LOC107766072, LOC107798264,
LOC107816345, LOC107772774, LOC107802135, LOC107759502, LOC107816695, orf144, LOC107760280, LOC107779904, LOC107807964, LOC107775986, LOC107774575, LOC107829038, LOC107804355, LOC107763541, LOC107832648, LOC107776614, LOC107813883, LOC107795805, LOC107793445, LOC107788805, LOC107792922, LOC107765822, LOC107782199, LOC107761856, LOC107795400,
LOC107786099, LOC107770799, LOC107778939, LOC107803874, LOC107830103, LOC107778523, LOC107829474, LOC107763213, LOC107825539, LOC107804542, LOC107829012, LOC107805479, LOC107764207, LOC107814463, LOC107773497, LOC107817685, LOC107762665, LOC107775779, LOC107760942, LOC107790819, LOC107807052, LOC107817971, LOC107779958, LOC107798300, LOC107768265,
LOC107808052, LOC107817083, LOC107815719, LOC107811057, LOC107786638, LOC107790906, LOC107776918, LOC107817843, LOC107808857, LOC107815961

Regulon: LOC107790642 targets
